Organism: Citrus clementina
Source: MapMan bin assignment (PLAZA 5.0)

Subgroup 1 (1):
- LOC18050852 (protein UNUSUAL FLORAL ORGANS)

Subgroup 2 (2):
- LOC18048818 (EID1-like F-box protein 3)
- LOC18038423 (EID1-like F-box protein 2)

Subgroup 3 (58):
- Ciclev10017792m.g
- Ciclev10023406m.g
- Ciclev10033794m.g
- LOC18031607 (F-box protein At5g49610)
- LOC18031714 (F-box protein SKIP5)
- LOC18032235 (F-box protein CPR1)
- LOC18032738 (F-box/kelch-repeat protein At3g06240)
- LOC18032746 (F-box/kelch-repeat protein At3g23880)
- LOC18033408 (F-box/kelch-repeat protein At3g06240)
- LOC18033547 (F-box protein At5g52880)
- LOC18033763 (F-box/kelch-repeat protein At3g06240)
- LOC18033952 (F-box protein CPR1)
- LOC18034077 (F-box/LRR-repeat protein 10)
- LOC18034506 (F-box protein CPR1)
- LOC18034717 (F-box/LRR-repeat protein At1g67190)
- LOC18034949 (F-box protein CPR1)
- LOC18034984 (F-box protein SKIP22)
- LOC18034997 (F-box/kelch-repeat protein At3g23880)
- LOC18035024 (putative F-box protein At1g23770)
- LOC18035742 (F-box protein SKIP2)
- LOC18036872 (F-box protein At5g67140)
- LOC18037553 (F-box/kelch-repeat protein At1g51550)
- LOC18037775 (F-box protein At4g35930)
- LOC18038039 (F-box protein CPR1)
- LOC18038119 (F-box protein SKIP31)
- LOC18038179 (F-box protein CPR1)
- LOC18038457 (F-box protein At5g39250)
- LOC18038939 (F-box/kelch-repeat protein At5g15710)
- LOC18039405 (F-box/kelch-repeat protein At1g57790)
- LOC18039476 (F-box protein CPR1)
- LOC18040060 (F-box protein At2g32560)
- LOC18040287 (F-box protein SKIP5)
- LOC18041770 (F-box protein 7)
- LOC18042272 (F-box protein At1g10780)
- LOC18042509 (F-box protein At1g78100)
- LOC18042603 (F-box protein FBW2)
- LOC18042943 (F-box protein SKP2A)
- LOC18043098 (F-box protein At1g47056)
- LOC18043381 (F-box/LRR-repeat protein At5g63520)
- LOC18043384 (F-box/LRR-repeat protein At5g63520)
- LOC18044028 (F-box/FBD/LRR-repeat protein At1g13570)
- LOC18044597 (F-box protein CPR1)
- LOC18044600 (F-box protein CPR1)
- LOC18046044 (F-box protein SKIP16)
- LOC18046342 (F-box/LRR-repeat protein 17)
- LOC18047567 (F-box/kelch-repeat protein At3g06240)
- LOC18049246 (F-box/kelch-repeat protein SKIP4)
- LOC18049326 (F-box/kelch-repeat protein At3g23880)
- LOC18050103 (F-box/kelch-repeat protein At3g61590)
- LOC18050312 (uncharacterized LOC18050312)
- LOC18050548 (F-box protein At4g18380)
- LOC18050994 (F-box protein CPR1)
- LOC18051279 (F-box protein At2g26850)
- LOC18051372 (F-box protein At3g07870)
- LOC18051866 (F-box protein At5g46170)
- LOC18052168 (F-box protein At1g61340)
- LOC18053813 (F-box protein SKIP1)
- LOC18054803 (F-box protein At-B)

Subgroup 4 (3):
- LOC18039556 (F-box/LRR-repeat protein 3)
- LOC18040838 (F-box/LRR-repeat protein 3)
- LOC18041737 (F-box/LRR-repeat protein 3)

MapMan bin: Protein homeostasis > ubiquitin-proteasome system > ubiquitin-fold protein conjugation > Cullin-based ubiquitylation complexes > SKP1-CUL1-FBX (SCF) E3 ubiquitin ligase complexes > F-BOX substrate adaptor activities
Identifier: 19.2.2.8.1.4
Parent bin: Protein homeostasis > ubiquitin-proteasome system > ubiquitin-fold protein conjugation > Cullin-based ubiquitylation complexes > SKP1-CUL1-FBX (SCF) E3 ubiquitin ligase complexes
Child terms with annotated genes: Protein homeostasis > ubiquitin-proteasome system > ubiquitin-fold protein conjugation > Cullin-based ubiquitylation complexes > SKP1-CUL1-FBX (SCF) E3 ubiquitin ligase complexes > F-BOX substrate adaptor activities > substrate adaptor (UFO) (1); Protein homeostasis > ubiquitin-proteasome system > ubiquitin-fold protein conjugation > Cullin-based ubiquitylation complexes > SKP1-CUL1-FBX (SCF) E3 ubiquitin ligase complexes > F-BOX substrate adaptor activities > substrate adaptor (EDL) (2); Protein homeostasis > ubiquitin-proteasome system > ubiquitin-fold protein conjugation > Cullin-based ubiquitylation complexes > SKP1-CUL1-FBX (SCF) E3 ubiquitin ligase complexes > F-BOX substrate adaptor activities > substrate adaptor (FBX) (58); Protein homeostasis > ubiquitin-proteasome system > ubiquitin-fold protein conjugation > Cullin-based ubiquitylation complexes > SKP1-CUL1-FBX (SCF) E3 ubiquitin ligase complexes > F-BOX substrate adaptor activities > substrate adaptor (RAE-like) (3)
